Pathway: Nucleotide excision repair - Leucobacter viscericola
KEGG pathway lvi03420
Organism: Leucobacter viscericola (Prokaryotes > Bacteria > Actinomycetota > Leucobacter)
Genes are placed on KEGG's reference pathway by orthology. The organism may not use every step.
Class: Genetic Information Processing > Replication and repair

Nucleotide excision repair (NER) is a mechanism to recognize and repair bulky DNA damage caused by compounds, environmental carcinogens, and exposure to UV-light. In humans hereditary defects in the NER pathway are linked to at least three diseases: xeroderma pigmentosum (XP), Cockayne syndrome (CS), and trichothiodystrophy (TTD). The repair of damaged DNA involves at least 30 polypeptides within two different sub-pathways of NER known as transcription-coupled repair (TCR-NER) and global genome repair (GGR-NER). TCR refers to the expedited repair of lesions located in the actively transcribed strand of genes by RNA polymerase II (RNAP II). In GGR-NER the first step of damage recognition involves XPC-hHR23B complex together with XPE complex (in prokaryotes, uvrAB complex). The following steps of GGR-NER and TCR-NER are similar.

Genes
mfd (G7068_04480): transcription-repair coupling factor [K03723; EC 5.6.2.4]
uvrA (G7068_00835): excinuclease ABC subunit UvrA [K03701]
uvrB (G7068_00845): excinuclease ABC subunit UvrB [K03702]
uvrC (G7068_00830): excinuclease ABC subunit UvrC [K03703]
G7068_02850: ATP-dependent helicase [K03657; EC 5.6.2.4]
G7068_02865: ATP-dependent helicase [K03657; EC 5.6.2.4]
G7068_14490: UvrD-helicase domain-containing protein [K03657; EC 5.6.2.4]
ligA (G7068_02645): NAD-dependent DNA ligase LigA [K01972; EC 6.5.1.2]
G7068_06975: DEAD/DEAH box helicase [K10843; EC 5.6.2.4]
